Pathway: RNA degradation - Citrus x clementina (clementine)
KEGG pathway cic03018
Organism: Citrus x clementina (clementine) (Eukaryotes > Plants > Eudicots > Rue family)
Genes are placed on KEGG's reference pathway by orthology. The organism may not use every step.
Class: Genetic Information Processing > Folding, sorting and degradation

Interactions and regulation (reference wiring, genes placed by orthology):
- CICLE_v10032498mg [PABPC] group (CICLE_v10032498mg [PABPC], CICLE_v10003530mg [PABPC], CICLE_v10030378mg [PABPC], CICLE_v10007158mg [PABPC], CICLE_v10027999mg [PABPC], CICLE_v10011287mg [PABPC], CICLE_v10025109mg [PABPC], CICLE_v10000537mg [PABPC]) activates CICLE_v10009159mg [CNOT7_8] group (CICLE_v10009159mg [CNOT7_8], CICLE_v10028965mg [CNOT7_8], CICLE_v10016106mg [CNOT7_8], CICLE_v10026260mg [CNOT7_8], CICLE_v10008276mg [CNOT7_8], CICLE_v10013586mg [CNOT7_8], CICLE_v10013857mg [CNOT7_8], CICLE_v10012581mg [CNOT7_8]).

Genes:
- CICLE_v10022342mg: hypothetical protein [K07573]
- CICLE_v10021133mg: hypothetical protein [K03679]
- CICLE_v10021986mg: hypothetical protein [K03681]
- CICLE_v10005512mg: hypothetical protein [K12586]
- CICLE_v10029091mg: hypothetical protein [K12587]
- CICLE_v10016158mg: hypothetical protein [K12589]
- CICLE_v10021944mg: hypothetical protein [K11600]
- CICLE_v10009310mg: hypothetical protein [K12590]
- CICLE_v10015158mg: hypothetical protein [K03678]
- CICLE_v10024818mg: hypothetical protein [K12585; EC 3.1.13.-]
- CICLE_v10018753mg: hypothetical protein [K12591; EC 3.1.13.-]
- CICLE_v10009140mg: hypothetical protein [K12592]
- CICLE_v10029345mg: hypothetical protein [K12593]
- CICLE_v10008024mg: hypothetical protein [K03514; EC 2.7.7.19]
- CICLE_v10008854mg: hypothetical protein [K03514; EC 2.7.7.19]
- CICLE_v10027747mg: hypothetical protein [K12598; EC 5.6.2.6]
- CICLE_v10018695mg: hypothetical protein [K12598; EC 5.6.2.6]
- CICLE_v10027687mg: hypothetical protein [K12599; EC 5.6.2.6]
- CICLE_v10003766mg: hypothetical protein [K12600]
- CICLE_v10010808mg: hypothetical protein [K12602]
- CICLE_v10001424mg: hypothetical protein [K12603; EC 3.1.13.4]
- CICLE_v10011329mg: hypothetical protein [K12603; EC 3.1.13.4]
- CICLE_v10018430mg: hypothetical protein [K12604]
- CICLE_v10027964mg: hypothetical protein [K12605]
- CICLE_v10018788mg: hypothetical protein [K12580]
- CICLE_v10027731mg: hypothetical protein [K10643; EC 2.3.2.27]
- CICLE_v10010976mg: hypothetical protein [K10643; EC 2.3.2.27]
- CICLE_v10009159mg: hypothetical protein [K12581]
- CICLE_v10028965mg: hypothetical protein [K12581]
- CICLE_v10016106mg: hypothetical protein [K12581]
- CICLE_v10026260mg: hypothetical protein [K12581]
- CICLE_v10008276mg: hypothetical protein [K12581]
- CICLE_v10013586mg: hypothetical protein [K12581]
- CICLE_v10013857mg: hypothetical protein [K12581]
- CICLE_v10012581mg: hypothetical protein [K12581]
- CICLE_v10017581mg: hypothetical protein [K12606]
- CICLE_v10010530mg: hypothetical protein [K12606]
- CICLE_v10007427mg: hypothetical protein [K12607]
- CICLE_v10012095mg: hypothetical protein [K12608]
- CICLE_v10021439mg: hypothetical protein [K12608]
- CICLE_v10007274mg: hypothetical protein [K14442; EC 5.6.2.6]
- CICLE_v10024744mg: hypothetical protein [K14442; EC 5.6.2.6]
- CICLE_v10010961mg: hypothetical protein [K14442; EC 5.6.2.6]
- CICLE_v10014079mg: hypothetical protein [K14442; EC 5.6.2.6]
- CICLE_v10033885mg: hypothetical protein [K14442; EC 5.6.2.6]
- CICLE_v10014999mg: hypothetical protein [K01148; EC 3.1.13.4]
- CICLE_v10015926mg: hypothetical protein [K01148; EC 3.1.13.4]
- CICLE_v10007611mg: hypothetical protein [K01148; EC 3.1.13.4]
- CICLE_v10032498mg: hypothetical protein [K13126]
- CICLE_v10003530mg: hypothetical protein [K13126]
- CICLE_v10030378mg: hypothetical protein [K13126]
- CICLE_v10007158mg: hypothetical protein [K13126]
- CICLE_v10027999mg: hypothetical protein [K13126]
- CICLE_v10011287mg: hypothetical protein [K13126]
- CICLE_v10025109mg: hypothetical protein [K13126]
- CICLE_v10000537mg: hypothetical protein [K13126]
- CICLE_v10028751mg: hypothetical protein [K12611; EC 3.-.-.-]
- CICLE_v10030291mg: hypothetical protein [K12611; EC 3.-.-.-]
- CICLE_v10012009mg: hypothetical protein [K12611; EC 3.-.-.-]
- CICLE_v10032124mg: hypothetical protein [K12613; EC 3.6.1.62]
- CICLE_v10019858mg: hypothetical protein [K12614; EC 5.6.2.7]
- CICLE_v10014046mg: hypothetical protein [K12616]
- CICLE_v10007261mg: hypothetical protein [K12616]
- CICLE_v10013436mg: hypothetical protein [K12617]
- CICLE_v10018922mg: hypothetical protein [K12617]
- CICLE_v10000087mg: hypothetical protein [K12619; EC 3.1.13.-]
- CICLE_v10009897mg: hypothetical protein [K12620]
- CICLE_v10026767mg: hypothetical protein [K12620]
- CICLE_v10023059mg: hypothetical protein [K12621]
- CICLE_v10003306mg: hypothetical protein [K12622]
- CICLE_v10002950mg: hypothetical protein [K12622]
- CICLE_v10022685mg: hypothetical protein [K12623]
- CICLE_v10002769mg: hypothetical protein [K12623]
- CICLE_v10022785mg: hypothetical protein [K12624]
- CICLE_v10023071mg: hypothetical protein [K12625]
- CICLE_v10033061mg: hypothetical protein [K12626]
- CICLE_v10023032mg: hypothetical protein [K12627]
- CICLE_v10004965mg: hypothetical protein [K01689; EC 4.2.1.11]
- CICLE_v10028351mg: hypothetical protein [K01689; EC 4.2.1.11]
- CICLE_v10020008mg: hypothetical protein [K01689; EC 4.2.1.11]
- CICLE_v10011726mg: hypothetical protein [K01689; EC 4.2.1.11]
- CICLE_v10014159mg: hypothetical protein [K00962; EC 2.7.7.8]
- CICLE_v10019242mg: hypothetical protein [K00962; EC 2.7.7.8]
- CICLE_v10004702mg: hypothetical protein [K00850; EC 2.7.1.11]
- CICLE_v10015031mg: hypothetical protein [K00850; EC 2.7.1.11]
- CICLE_v10007886mg: hypothetical protein [K00850; EC 2.7.1.11]
- CICLE_v10025337mg: hypothetical protein [K00850; EC 2.7.1.11]
- CICLE_v10025255mg: hypothetical protein [K00850; EC 2.7.1.11]
- CICLE_v10008181mg: hypothetical protein [K00850; EC 2.7.1.11]
- CICLE_v10015130mg: hypothetical protein [K04043]
- CICLE_v10000502mg: hypothetical protein [K04043]
- CICLE_v10027943mg: hypothetical protein [K04043]
- CICLE_v10014640mg: hypothetical protein [K04077; EC 5.6.1.7]
- CICLE_v10025257mg: hypothetical protein [K04077; EC 5.6.1.7]
- CICLE_v10031053mg: hypothetical protein [K04077; EC 5.6.1.7]
